pyrimidine ribonucleotides interconversion

Organism: Rosa chinensis
Source: RchinensisCyc enzyme list, placed on PMN pathways by enzyme name (computationally predicted pathway/genome database)

Reactions in order:
1. 2 H2O + UTP => 2 H+ + 2 phosphate + UMP (EC 3.6.1.5; RXN-12199)
   no enzyme is linked to this step in the database
   follows step 5
2. UDP + H2O => phosphate + UMP + H+ (EC 3.6.1.6; RXN-12197)
   no enzyme is linked to this step in the database
   follows step 3
3. ATP + UMP => ADP + UDP (EC 2.7.4.22, 2.7.4.14; RXN-12002)
   enzyme: UMP kinase, encoded by RcHm_v2.0_Chr2g0173511, RcHm_v2.0_Chr2g0120171, RcHm_v2.0_Chr3g0457521, RcHm_v2.0_Chr3g0471731, RcHm_v2.0_Chr1g0343601, RcHm_v2.0_Chr1g0374821
   follows step 1
4. H2O + UTP => H+ + phosphate + UDP (EC 3.6.1.15; RXN-12196)
   no enzyme is linked to this step in the database
   follows step 5
5. ATP + UDP => ADP + UTP (EC 2.7.4.6; UDPKIN-RXN)
   no enzyme is linked to this step in the database
   follows step 3
6. ATP + UTP + L-glutamine + H2O => 2 H+ + ADP + phosphate + CTP + L-glutamate (EC 6.3.4.2; CTPSYN-RXN)
   enzyme: CTP synthetase, encoded by RcHm_v2.0_Chr5g0022491, RcHm_v2.0_Chr5g0022521, RcHm_v2.0_Chr7g0241901, RcHm_v2.0_Chr2g0156931
7. H2O + CTP => H+ + phosphate + CDP (EC 3.6.1.15; RXN-12195)
   no enzyme is linked to this step in the database
8. ADP + CTP => ATP + CDP (EC 2.7.4.6; CDPKIN-RXN)
   no enzyme is linked to this step in the database
   follows step 6
9. CDP + H2O => phosphate + CMP + H+ (EC 3.6.1.6; RXN-12198)
   no enzyme is linked to this step in the database
   follows step 7, 11
10. 2 H2O + CTP => 2 H+ + 2 phosphate + CMP (EC 3.6.1.5; RXN-12200)
   no enzyme is linked to this step in the database
   follows step 6
11. ATP + CMP <=> ADP + CDP (EC 2.7.4.14, 2.7.4.25; RXN-11832)
   enzyme: CMP kinase, encoded by RcHm_v2.0_Chr3g0457521, RcHm_v2.0_Chr1g0343601, RcHm_v2.0_Chr1g0374821
   follows step 9

Genes (10): RcHm_v2.0_Chr2g0173511, RcHm_v2.0_Chr2g0120171, RcHm_v2.0_Chr3g0457521, RcHm_v2.0_Chr3g0471731, RcHm_v2.0_Chr1g0343601, RcHm_v2.0_Chr1g0374821, RcHm_v2.0_Chr5g0022491, RcHm_v2.0_Chr5g0022521, RcHm_v2.0_Chr7g0241901, RcHm_v2.0_Chr2g0156931

Identifier: PWY-5687
Synonyms: pyrimidine biosynthesis
Pathway class: Pyrimidine Nucleotide Biosynthesis
Linked pathways: UMP -> UMP biosynthesis I

Summary (from the reference record of this pathway):
General Background Pyrimidine and purine nucleotides represent fundamental compounds central to both primary metabolism and many aspects of secondary plant metabolism. Involved in many cellular processes, pyrimidines are considered of vital importance for growth, development and reproduction [PMID 16669783, 9576794]. The de novo biosynthesis of pyrimidine ribonucleotides gives rise to uridine-5'-phosphate (UMP) from which all other pyrimidines within the cell are derived. Further phosphotransfer and nucleotide modification reactions (illustrated in this pathway) convert the monophosphate to diphosphate and triphosphate nucleotides. UDP is of special importance as it serves as a glycosyl carrier in a plethora of reactions involved in many primary and secondary metabolism pathways. About This Pathway The pyrimidine nucleotide metabolism enclosing phosphotransfer and nucleotide modification routes appears to connect to a network of interacting metabolic pathways involved in growth and development which is not well understood [PMID 15561724]. The first enzyme of the pathway, uridylate kinase, catalyzes the phosphorylation of UMP to form UDP. The enzyme from plants catalyzes both the formation of UDP and CDP from their corresponding monophosphates, and was thus named UMP/CMP kinase [PMID 15604701]. The conserved glycine-rich sequence GGPG(S/A)GK, a hallmark for all eukaryotic monophosphokinases [PMID 17143579], has been found of significant importance for ATP binding and enzyme catalysis [PMID 1303803]. The next enzyme in the pathway, nucleoside diphosphate kinase (NDK), catalyzes a reaction in which the terminal phosphate of a nucleoside-triphosphate is transferred to a nucleoside-diphosphate - in this case, the transfer of a phosphate from ATP to UDP, forming UTP. The enzyme has a broad substrate specificity, and is involved in the biosynthesis of several nucleoside-triphosphates, including formation of CTP from CDP. In Arabidopsis thaliana the enzyme is encoded by a small gene family and has been demonstrated to mediate polar auxin transport in plants [PMID 15927941] and interact with other proteins conferring stress tolerance [PMID 12506203]. Interconversion between thymidine and cytidine nucleosides is made possible by the glutamine (or ammonia)-dependnet enzyme CTP synthetase.
